Trehalose biosynthesis in Tsukamurella tyrosinosolvens

Class: Glycan biosynthesis. Proteins placed by automatic annotation (unreviewed entries).

Member: trehalose-phosphatase (EC 3.1.3.12). Genes: SAMN04489793_4864 (A0A1H5AE61)
  alpha,alpha-trehalose 6-phosphate + H2O = alpha,alpha-trehalose + phosphate [RHEA:23420]
Other members. Genes: SAMN04489793_2427 (A0A1H4SXY0)
